Methylglyoxal degradation in Roseicyclus elongatus DSM 19469

Class: Secondary metabolite metabolism. Proteins placed by automatic annotation (unreviewed entries).

Sub-pathway: (R)-lactate from methylglyoxal
Step 2 of 2: hydroxyacylglutathione hydrolase (EC 3.1.2.6). Genes: gloB (roselon_01946, W8RT32)
  an S-(2-hydroxyacyl)glutathione + H2O = a 2-hydroxy carboxylate + glutathione + H(+) [RHEA:21864]
